Organism: Punica granatum
Source: MapMan bin assignment (PLAZA 5.0)

Genes assigned to this bin (1):
- PGR083G0421

MapMan bin: RNA processing > organelle machinery > ribonuclease activities > exoribonuclease (ERIL)
Identifier: 16.11.1.6
Parent bin: RNA processing > organelle machinery > ribonuclease activities
